DTDP-L-rhamnose biosynthesis in Pseudomonas prosekii

Class: Carbohydrate biosynthesis. Proteins placed by automatic annotation (unreviewed entries).

Member: dTDP-4-dehydrorhamnose 3,5-epimerase (EC 5.1.3.13). Genes: rfbC (CS078_26390, A0A3L8C9I1), rfbC (CS078_21305, A0A3L8CFZ3)
  dTDP-4-dehydro-6-deoxy-alpha-D-glucose = dTDP-4-dehydro-beta-L-rhamnose [RHEA:16969]
Member: dTDP-4-dehydrorhamnose reductase (EC 1.1.1.133). Genes: rfbD (CS078_26395, A0A3L8C7M4), CS078_04970 (A0A3L8CXL8)
  dTDP-beta-L-rhamnose + NADP(+) = dTDP-4-dehydro-beta-L-rhamnose + NADPH + H(+) [RHEA:21796]
